# Polycomb repressive complex - Akanthomyces muscarius
KEGG pathway amus03083
Organism: Akanthomyces muscarius (Eukaryotes > Fungi > Ascomycetes > Sordariomycetes)
Projected from a reference pathway through KEGG orthologs, so not all of it need apply to this organism.
Class: Genetic Information Processing > Chromosome

[Genes]
  LMH87_006992: hypothetical protein [K11462]
  LMH87_002479: hypothetical protein [K10752]
  LMH87_003959: hypothetical protein [K06689; EC 2.3.2.23]
  [EC:2.3.2.23]
  LMH87_008849: uncharacterized protein [K03094]
  LMH87_004760: hypothetical protein [K11838; EC 3.4.19.12]
  LMH87_011408: hypothetical protein [K03115]
  LMH87_012110: hypothetical protein [K03115]
  LMH87_005353: hypothetical protein [K11805]
  LMH87_002343: hypothetical protein [K14827]
  LMH87_003786: hypothetical protein [K14963]
  LMH87_006469: hypothetical protein [K06067; EC 3.5.1.98]
